Galactose metabolism - Porphyromonas sp. oral taxon 275
KEGG pathway porp00052
Organism: Porphyromonas sp. oral taxon 275 (Prokaryotes > Bacteria > Bacteroidota > Porphyromonas)
Derived from the reference map by orthology, which does not show that the pathway is active here.
Class: Metabolism > Carbohydrate metabolism

## Galactose degradation, Leloir pathway, galactose => alpha-D-glucose-1P (module M00632, partly present)
Step 1: D-Galactose <=> alpha-D-Galactose (R10619, EC 5.1.3.3). Catalysed by aldose 1-epimerase: J4862_04000.
Step 2: alpha-D-Galactose => alpha-D-Galactose 1-phosphate. ATP + alpha-D-Galactose <=> ADP + alpha-D-Galactose 1-phosphate (R01092, EC 2.7.1.6). Catalysed by galactokinase: galK (J4862_04010).
Step 3: alpha-D-Galactose 1-phosphate + UDP-glucose <=> UDP-alpha-D-galactose + D-Glucose 1-phosphate. Reaction R00955. No gene is listed for this step.
Step 4: UDP-alpha-D-galactose <=> UDP-glucose. UDP-glucose <=> UDP-alpha-D-galactose (R00291, EC 5.1.3.2). Catalysed by UDP-glucose 4-epimerase: galE (J4862_07020).

## Further reactions
D-Tagatose 6-phosphate <=> D-Tagatose 1,6-bisphosphate. D-Tagatose 6-phosphate + ATP <=> D-Tagatose 1,6-bisphosphate + ADP (R03236, EC 2.7.1.11). Catalysed by 6-phosphofructokinase 1: pfkA (J4862_08200).
D-Tagatose 6-phosphate <=> D-Tagatose 1,6-bisphosphate. CTP + D-Tagatose 6-phosphate <=> CDP + D-Tagatose 1,6-bisphosphate (R03237, EC 2.7.1.11). Catalysed by 6-phosphofructokinase 1: pfkA.
D-Tagatose 6-phosphate <=> D-Tagatose 1,6-bisphosphate. UTP + D-Tagatose 6-phosphate <=> UDP + D-Tagatose 1,6-bisphosphate (R03238, EC 2.7.1.11). Catalysed by 6-phosphofructokinase 1: pfkA.
D-Tagatose 6-phosphate <=> D-Tagatose 1,6-bisphosphate. ITP + D-Tagatose 6-phosphate <=> IDP + D-Tagatose 1,6-bisphosphate (R03239, EC 2.7.1.11). Catalysed by 6-phosphofructokinase 1: pfkA.
Lactose => alpha-D-Glucose + D-Galactose. Lactose + H2O <=> alpha-D-Glucose + D-Galactose (R01678, EC 3.2.1.23). Catalysed by beta-galactosidase: J4862_06510, J4862_07160, J4862_08215.
alpha-D-Glucose <=> alpha-D-Glucose 6-phosphate. ATP + alpha-D-Glucose <=> ADP + alpha-D-Glucose 6-phosphate (R01786, EC 2.7.1.2). Catalysed by glucokinase: J4862_00110.
Galactan => D-Galactose. Galactan + H2O <=> D-Galactose + Galactan (R01105, EC 3.2.1.23). Catalysed by beta-galactosidase: J4862_06510, J4862_07160, J4862_08215.
D-Glucose 1-phosphate <=> alpha-D-Glucose 6-phosphate (R00959, EC 5.4.2.2). Catalysed by phosphoglucomutase: J4862_03615.
